Glycine, serine and threonine metabolism in unclassified Lachnospiraceae (metagenomic species pangenome msp_0397)
Subsystem of Gut microbiome atlas model msp_0397, a genome-scale metabolic model of unclassified Lachnospiraceae (metagenomic species pangenome msp_0397). It holds 13 reactions.
The model file names no subsystems; reactions are grouped by the subsystem or pathway that their identifiers have in BiGG, VMH, KEGG or MetaCyc, so a group may be only a fragment of its pathway.

1. ATP:L-aspartate 4-phosphotransferase, EC 2.7.2.4
   ATP + L-Aspartate + H+ <=> ADP + 4-Phospho-L-aspartate  (cytosol)

2. L-Aspartate-4-semialdehyde:NADP+ oxidoreductase (phosphorylating), EC 1.2.1.11
   NADP + Phosphate + L-Aspartate4-semialdehyde <=> NADPH + 4-Phospho-L-aspartate  (cytosol)

3. L-Cystathionine Lysteine-lyase (deaminating), EC 4.4.1.1
   H2O + Cystathionine <=> NH3 + L-Cysteine + 2-Oxobutyrate  (cytosol)

4. O-Phospho-L-homoserine phospho-lyase (adding water), EC 4.2.3.1, 4.2.99.2
   H2O + O-Phospho-L-homoserine => Phosphate + H+ + L-Threonine  (cytosol)

5. L-threonine ammonia-lyase, EC 4.3.1.19
   L-Threonine => NH3 + 2-Oxobutyrate  (cytosol)

6. 3-Phosphoserine:2-oxoglutarate aminotransferase, EC 2.6.1.52
   2-Oxoglutarate + phosphoserine <=> L-Glutamate + 3-Phosphonooxypyruvate  (cytosol)

7. Glycine:2-oxoglutarate aminotransferase, EC 2.6.1.4
   2-Oxoglutarate + Glycine <=> L-Glutamate + Glyoxalate  (cytosol)

8. 3-Phospho-D-glycerate:NAD+ 2-oxidoreductase, EC 1.1.1.95
   NADH + H+ + 3-Phosphonooxypyruvate => NAD + 3-Phosphoglycerate  (cytosol)

9. L-Allothreonine acetaldehyde-lyase, EC 4.1.2.5
   L-Allothreonine => Glycine + Acetaldehyde  (cytosol)

10. L-Threonine acetaldehyde-lyase, EC 4.1.2.5
   Glycine + Acetaldehyde => L-Threonine  (cytosol)

11. 5,10-Methylenetetrahydrofolate:glycine hydroxymethyltransferase, EC 2.1.2.1
   H2O + Glycine + 5-10-Methylenetetrahydrofolate <=> L-Serine + Tetrahydrofolate  (cytosol)

12. L-serine ammonia-lyase, EC 4.2.1.13, 4.3.1.15, 4.3.1.17, 4.3.1.19
   L-Serine => NH3 + Pyruvate  (cytosol)

13. L-Serine hydro-lyase (adding indoleglycerol-phosphate), EC 4.2.1.20
   L-Serine + Indoleglycerol phosphate => H2O + L-Tryptophan + Glyceraldehyde3-phosphate  (cytosol)